CTP biosynthesis via de novo pathway in Heligmosomoides polygyrus

Class: Pyrimidine metabolism. Proteins placed by automatic annotation (unreviewed entries).

Sub-pathway: CTP from UDP
Step 2 of 2: CTP synthase (glutamine hydrolyzing) (EC 6.3.4.2). Genes: A0A183FY15
  UTP + L-glutamine + ATP + H2O = CTP + L-glutamate + ADP + phosphate + 2 H(+) [RHEA:26426]

Not placed at a step:
Other members. Genes: A0A183G782
